Organism: Bacteroides caecimuris. Proteins placed by automatic annotation (unreviewed entries).

Sub-pathway: phenylpyruvate from prephenate
Step 1 of 1: prephenate dehydratase (EC 4.2.1.51). Genes: A4V03_01640 (A0A1C7GXY2)
  prephenate + H(+) = 3-phenylpyruvate + CO2 + H2O [RHEA:21648]

Pathway: L-phenylalanine biosynthesis (amino-acid biosynthesis) in Bacteroides caecimuris.
